Commd8
Organism: Mus musculus (translated from human by orthology)
Evidence: text mining, prediction, high-throughput screens or automatic expansion of pathway diagrams; not curated as such by hand
Identifier: Q9CZG3
Protein name: COMM domain-containing protein 8

Text-mined or predicted regulation:
1. Transcription factors without a cited paper, each regulates transcription of Commd8: Cebpa, Ctcf, Ets1, Fos, Foxa1, Mitf, Tfap2c [PAZAR, DoRothEA confidence D]; Max, Nfe2, Nrf1, Usf1, Usf2 [ENCODE-proximal]